# Streptomycin biosynthesis - Streptantibioticus cattleyicolor NRRL 8057 = DSM 46488
KEGG pathway sct00521
Organism: Streptantibioticus cattleyicolor NRRL 8057 = DSM 46488 (Prokaryotes > Bacteria > Actinomycetota > Streptantibioticus)
Genes are placed on KEGG's reference pathway by orthology. The organism may not use every step.
Class: Metabolism > Biosynthesis of other secondary metabolites

## Reactions
* dTDP-glucose => dTDP-4-oxo-6-deoxy-D-glucose. dTDP-glucose <=> dTDP-4-oxo-6-deoxy-D-glucose + H2O (R06513, EC 4.2.1.46). Catalysed by dTDP-glucose 4,6-dehydratase: strE (SCAT_2478), SCAT_5138.
* Streptomycin 6-phosphate => Streptomycin. Streptomycin 6-phosphate + H2O <=> Streptomycin + Orthophosphate (R02228, EC 3.1.3.39). Catalysed by streptomycin-6-phosphatase: strK (SCAT_5710).
* D-Glucose 6-phosphate <=> 1D-myo-Inositol 3-phosphate (R07324, EC 5.5.1.4). Catalysed by myo-inositol-1-phosphate synthase: SCAT_3138.
* 1D-myo-Inositol 3-phosphate => myo-Inositol. 1D-myo-Inositol 3-phosphate + H2O <=> myo-Inositol + Orthophosphate (R01187, EC 3.1.3.25). Catalysed by myo-inositol-1(or 4)-monophosphatase: suhB (SCAT_4630), SCAT_p0854.
* myo-Inositol => 2,4,6/3,5-Pentahydroxycyclohexanone. myo-Inositol + NAD+ <=> 2,4,6/3,5-Pentahydroxycyclohexanone + NADH + H+ (R01183, EC 1.1.1.18). Catalysed by myo-inositol 2-dehydrogenase / D-chiro-inositol 1-dehydrogenase: SCAT_4794, iolG (SCAT_4795).
* D-Glucose => D-Glucose 6-phosphate. ATP + D-Glucose <=> ADP + D-Glucose 6-phosphate (R00299, EC 2.7.1.2). Catalysed by glucokinase: SCAT_0810, glkA (SCAT_1254), SCAT_2456, glkA (SCAT_4805), SCAT_p1409.
